Organism: Biomaibacter acetigenes SK-G1, genome GCF_003691585.1 (Clostridia); 10 of 12 orthologous groups of one pathway present.

- ModA, ABC-type molybdate transport system, periplasmic component (COG0725): D2962_RS00280 (WP_222927605.1, 285 aa)
- ModB, ABC-type molybdate transport system, permease component (COG4149): D2962_RS00285 (WP_122013766.1, 279 aa)
- MoaA, GTP 3',8-cyclase MoaA (COG2896; EC 4.1.99.22): D2962_RS14100 (WP_122015351.1, 323 aa)
  GTP + AH2 + S-adenosyl-L-methionine = (8S)-3',8-cyclo-7,8-dihydroguanosine 5'-triphosphate + 5'-deoxyadenosine + L-methionine + A + H(+)
- MoaC, Molybdenum cofactor biosynthesis enzyme MoaC (COG0315; EC 4.6.1.17): D2962_RS14095 (WP_120767624.1, 164 aa)
  (8S)-3',8-cyclo-7,8-dihydroguanosine 5'-triphosphate = cyclic pyranopterin phosphate + diphosphate
- MoaD, Molybdopterin synthase sulfur carrier subunit MoaD (COG1977; EC 2.8.1.12): D2962_RS04495 (WP_122014256.1, 89 aa)
  2 [molybdopterin-synthase sulfur-carrier protein]-C-terminal-Gly-aminoethanethioate + cyclic pyranopterin phosphate + H2O = molybdopterin + 2 [molybdopterin-synthase sulfur-carrier protein]-C-terminal Gly-Gly + 2 H(+)
- MobA, Molybdopterin-guanine dinucleotide biosynthesis protein A (COG0746; EC 2.7.7.77): D2962_RS00510 (WP_120765232.1, 250 aa), D2962_RS15050 (WP_122015461.1, 201 aa)
  Mo-molybdopterin + GTP + H(+) = Mo-molybdopterin guanine dinucleotide + diphosphate
- MobB, Molybdopterin-guanine dinucleotide biosynthesis adapter protein (COG1763): D2962_RS04730 (WP_120766488.1, 167 aa)
- ThiF, Molybdopterin biosynthesis adenylyltransferase (COG0476; EC 2.7.7.80): D2962_RS10550 (WP_122014946.1, 498 aa)
  [molybdopterin-synthase sulfur-carrier protein]-C-terminal Gly-Gly + ATP + H(+) = [molybdopterin-synthase sulfur-carrier protein]-C-terminal Gly-Gly-AMP + diphosphate
- MoeA, Molybdopterin Mo-transferase (COG0303; EC 2.10.1.1): D2962_RS00290 (WP_120765191.1, 339 aa), D2962_RS14105 (WP_122015352.1, 646 aa), D2962_RS14110 (WP_245984726.1, 410 aa)
  adenylyl-molybdopterin + molybdate = Mo-molybdopterin + AMP + H(+)
- MoaB, Molybdopterin adenylyltransferase MoaB/MogA (COG0521; EC 2.7.7.75): D2962_RS17670 (WP_162991234.1, 161 aa)
  molybdopterin + ATP + H(+) = adenylyl-molybdopterin + diphosphate
Not found in this genome: ModC (COG4148), MoaE (COG0314)

Pathway or system: Molybdopterin biosynthesis.
